Organism: Lipingzhangella halophila. Proteins placed by automatic annotation (unreviewed entries).

Member: phosphatidylglycerol--prolipoprotein diacylglyceryl transferase (EC 2.5.1.145). Genes: lgt (F4561_001847, A0A7W7RFL3)
  L-cysteinyl-[prolipoprotein] + a 1,2-diacyl-sn-glycero-3-phospho-(1'-sn-glycerol) = an S-1,2-diacyl-sn-glyceryl-L-cysteinyl-[prolipoprotein] + sn-glycerol 1-phosphate + H(+) [RHEA:56712]

Pathway: lipoprotein biosynthesis (diacylglyceryl transfer) (protein modification) in Lipingzhangella halophila.
